AGORA2 Enterococcus faecalis ERR2230123: Ubiquinone and other terpenoid-quinone biosynthesis
Organism: Enterococcus faecalis ERR2230123
24 reactions and 6 genes.

reaction | equation | compartment | EC | gene rule | PMID
CHRPL: Chorismate pyruvate lyase | chorismate -> 4-hydroxybenzoate + Pyruvate | cytosol | 4.1.3.40 | - | -
HBZOPT: Hydroxybenzoate octaprenyltransferase | 4-hydroxybenzoate + all-trans-Octaprenyl diphosphate -> 3-Octaprenyl-4-hydroxybenzoate + Diphosphate | cytosol | 2.5.1.39 | - | -
OPHBDC: Octaprenyl-hydroxybenzoate decarboxylase | 3-Octaprenyl-4-hydroxybenzoate + H+ -> 2-Octaprenylphenol + CO2 | cytosol | 4.1.1.- | - | -
OPHHX3: 2-Octaprenylphenol hydroxylase (anaerobic) | 2-Octaprenylphenol + 2 ATP + 3 H2O + NAD+ -> 2-Octaprenyl-6-hydroxyphenol + 2 ADP + 3 H+ + NADH + 2 phosphate | cytosol | - | - | -
OHPHM: 2-octaprenyl-6-hydroxyphenol methylase | 2-Octaprenyl-6-hydroxyphenol + S-Adenosyl-L-methionine -> 2-Octaprenyl-6-methoxyphenol + S-Adenosyl-L-homocysteine + H+ | cytosol | 2.1.1.222, 2.1.1.64 | - | -
OMPHHX3: 2-octaprenyl-6-methoxyphenol hydroxylase (anaerobic) | 2-Octaprenyl-6-methoxyphenol + 2 ATP + 3 H2O + NAD+ -> 2-Octaprenyl-6-methoxy-1,4-benzoquinol + 2 ADP + 3 H+ + NADH + 2 phosphate | cytosol | 1.14.13.- | - | -
OMBZLM: 2-Octaprenyl-6-methoxy-benzoquinol methylase | 2-Octaprenyl-6-methoxy-1,4-benzoquinol + S-Adenosyl-L-methionine -> 2-Octaprenyl-3-methyl-6-methoxy- 1,4-benzoquinol + S-Adenosyl-L-homocysteine + H+ | cytosol | 2.1.1.201 | - | -
OMMBLHX3: 2-Octaprenyl-3-methyl-6-methoxy-1,4-benzoquinol hydroxylase (anaerobic) | 2-Octaprenyl-3-methyl-6-methoxy- 1,4-benzoquinol + 2 ATP + 3 H2O + NAD+ -> 2-Octaprenyl-3-methyl-5-hydroxy-6-methoxy-1,4-benzoquinol + 2 ADP + 3 H+ + NADH + 2 phosphate | cytosol | 1.14.13.- | - | -
DMQMT: 3-Dimethylubiquinonol 3-methyltransferase | 2-Octaprenyl-3-methyl-5-hydroxy-6-methoxy-1,4-benzoquinol + S-Adenosyl-L-methionine -> S-Adenosyl-L-homocysteine + H+ + Ubiquinol-8 | cytosol | 2.1.1.64 | - | -
AMMQT72: S-adenosylmethione,2-demthylmenaquinone methyltransferase (menaquinone 7) | S-Adenosyl-L-homocysteine + Menaquinol 7 + NADP+ -> 2-Demethylmenaquinone 7 + S-Adenosyl-L-methionine + NADPH | cytosol | - | - | -
DHNAOT7: 1,4-dihydroxy-2-naphthoate polyprenyltransferase | 2-Demethylmenaquinone 7 + CO2 + NADH + Diphosphate -> 1,4-Dihydroxy-2-naphthoate + all-trans-Heptaprenyl diphosphate + NAD+ | cytosol | 2.5.1.74 | - | -
DHNAOT: 1,4-dihydroxy-2-naphthoate octaprenyltransferase | 1,4-Dihydroxy-2-naphthoate + all-trans-Octaprenyl diphosphate -> 2-Demethylmenaquinone 8 + CO2 + H+ + Diphosphate | cytosol | - | - | -
AMMQT8r: S-adenosylmethione:2-demthylmenaquinone methyltransferase (menaquinone 8) | 2-Demethylmenaquinone 8 + S-Adenosyl-L-methionine <-> S-Adenosyl-L-homocysteine + H+ + Menaquinone 8 | cytosol | - | - | -
DHNAOT4: 1,4-dihydroxy-2-naphthoate octaprenyltransferase | 1,4-Dihydroxy-2-naphthoate + H+ + all-trans-Octaprenyl diphosphate -> 2-Demethylmenaquinol 8 + CO2 + Diphosphate | cytosol | 2.5.1.74 | - | -
AMMQLT8: S-adenosylmethione:2-demthylmenaquinole methyltransferase (menaquinone 8) | 2-Demethylmenaquinol 8 + S-Adenosyl-L-methionine -> S-Adenosyl-L-homocysteine + H+ + Menaquinol 8 | cytosol | 2.1.1.163 | - | -
2S6HCC: 2 succinyl 6 hydroxy 2 4 cyclohexadiene 1 carboxylate synthase | 2-Oxoglutarate + H+ + Isochorismate <-> 2-Succinyl-6-hydroxy-2,4-cyclohexadiene-1-carboxylate + CO2 + Pyruvate | cytosol | 4.2.99.20, 2.2.1.9 | - | -
SUCBZS: O-succinylbenzoate-CoA synthase | 2-Succinyl-6-hydroxy-2,4-cyclohexadiene-1-carboxylate -> H2O + o-Succinylbenzoate | cytosol | 4.2.1.- | ERR2230123.contigs.RAST.CDS.1411 | -
SUCBZL: o-succinylbenzoate-CoA ligase | ATP + CoA + o-Succinylbenzoate -> AMP + Diphosphate + O-Succinylbenzoyl-CoA | cytosol | 6.2.1.26 | ERR2230123.contigs.RAST.CDS.1415 | -
DHNAS: 1,4-dihydroxy-2-naphthoyl-CoA synthase | H+ + O-Succinylbenzoyl-CoA -> 1,4-Dihydroxy-2-naphthoyl-CoA + H2O | cytosol | - | ERR2230123.contigs.RAST.CDS.1416 | -
NCOAH: 1,4-dihydroxy-2-naphthoyl-CoA hydrolase | 1,4-Dihydroxy-2-naphthoyl-CoA + H2O -> CoA + 1,4-Dihydroxy-2-naphthoate + H+ | cytosol | - | - | -
NPHS: naphthoate synthase | O-Succinylbenzoyl-CoA -> CoA + 1,4-Dihydroxy-2-naphthoate | cytosol | 4.1.3.36 | ERR2230123.contigs.RAST.CDS.1416 | -
ICHORS: isochorismate synthase | chorismate <-> Isochorismate | cytosol | 5.4.99.6 | ERR2230123.contigs.RAST.CDS.1414 or ERR2230123.contigs.RAST.CDS.1414 | -
SEPHCHS: 2-succinyl-5-enolpyruvyl-6-hydroxy-3-cyclohexene-1-carboxylic-acid synthase | 2-Oxoglutarate + H+ + Isochorismate -> 2-Succinyl-5-enolpyruvyl-6-hydroxy-3-cyclohexene-1-carboxylate + CO2 | cytosol | 2.2.1.9 | ERR2230123.contigs.RAST.CDS.1413 | -
SHCHCS3: 2-succinyl-6-hydroxy-2,4-cyclohexadiene-1-carboxylate synthase | 2-Succinyl-5-enolpyruvyl-6-hydroxy-3-cyclohexene-1-carboxylate -> 2-Succinyl-6-hydroxy-2,4-cyclohexadiene-1-carboxylate + Pyruvate | cytosol | 4.2.99.20 | ERR2230123.contigs.RAST.CDS.1412 | -